# RNA processing > RNA 5'-end capping

Organism: Eragrostis curvula
Source: MapMan bin assignment (PLAZA 5.0)

RNA processing > RNA 5'-end capping > mRNA capping enzyme (3):
EJB05_21392, EJB05_28341, EJB05_28353

RNA processing > RNA 5'-end capping > mRNA cap methyltransferase (2):
EJB05_09491, EJB05_38645

RNA processing > RNA 5'-end capping > CBP80-CBP20 mRNA Cap-Binding complex (CBC) (3):
EJB05_06645, EJB05_20864, EJB05_20878

Identifier: 16.1
Parent bin: RNA processing
Child terms with annotated genes: RNA processing > RNA 5'-end capping > mRNA capping enzyme (3); RNA processing > RNA 5'-end capping > mRNA cap methyltransferase (2); RNA processing > RNA 5'-end capping > CBP80-CBP20 mRNA Cap-Binding complex (CBC) (3)
